Protein homeostasis > ubiquitin-proteasome system > 26S proteasome > 19S regulatory particle > non-ATPase components
Setaria viridis, MapMan bin assignment (PLAZA 5.0)

Identifier: 19.2.5.2.2
Parent bin: Protein homeostasis > ubiquitin-proteasome system > 26S proteasome > 19S regulatory particle
Child terms with annotated genes: Protein homeostasis > ubiquitin-proteasome system > 26S proteasome > 19S regulatory particle > non-ATPase components > regulatory component RPN1 (3); Protein homeostasis > ubiquitin-proteasome system > 26S proteasome > 19S regulatory particle > non-ATPase components > regulatory component RPN11 (2); Protein homeostasis > ubiquitin-proteasome system > 26S proteasome > 19S regulatory particle > non-ATPase components > regulatory component RPN12 (2); Protein homeostasis > ubiquitin-proteasome system > 26S proteasome > 19S regulatory particle > non-ATPase components > regulatory component RPN13 (1); Protein homeostasis > ubiquitin-proteasome system > 26S proteasome > 19S regulatory particle > non-ATPase components > regulatory component RPN2 (2); Protein homeostasis > ubiquitin-proteasome system > 26S proteasome > 19S regulatory particle > non-ATPase components > regulatory component RPN3 (2); Protein homeostasis > ubiquitin-proteasome system > 26S proteasome > 19S regulatory particle > non-ATPase components > regulatory component RPN5 (1); Protein homeostasis > ubiquitin-proteasome system > 26S proteasome > 19S regulatory particle > non-ATPase components > regulatory component RPN6 (2); Protein homeostasis > ubiquitin-proteasome system > 26S proteasome > 19S regulatory particle > non-ATPase components > regulatory component RPN7 (2); Protein homeostasis > ubiquitin-proteasome system > 26S proteasome > 19S regulatory particle > non-ATPase components > regulatory component RPN8 (1); Protein homeostasis > ubiquitin-proteasome system > 26S proteasome > 19S regulatory particle > non-ATPase components > regulatory component RPN9 (2); Protein homeostasis > ubiquitin-proteasome system > 26S proteasome > 19S regulatory particle > non-ATPase components > regulatory component RPN10 (2)

Protein homeostasis > ubiquitin-proteasome system > 26S proteasome > 19S regulatory particle > non-ATPase components > regulatory component RPN1 (3):
- Sevir.6G253500
- LOC117864293 (26S proteasome non-ATPase regulatory subunit 2 homolog A)
- LOC117851251 (26S proteasome non-ATPase regulatory subunit 2 homolog A)

Protein homeostasis > ubiquitin-proteasome system > 26S proteasome > 19S regulatory particle > non-ATPase components > regulatory component RPN11 (2):
LOC117847292 LOC117857157

Protein homeostasis > ubiquitin-proteasome system > 26S proteasome > 19S regulatory particle > non-ATPase components > regulatory component RPN12 (2):
LOC117862255, LOC117863683

Protein homeostasis > ubiquitin-proteasome system > 26S proteasome > 19S regulatory particle > non-ATPase components > regulatory component RPN13 (1):
LOC117848323

Protein homeostasis > ubiquitin-proteasome system > 26S proteasome > 19S regulatory particle > non-ATPase components > regulatory component RPN2 (2):
LOC117860263, LOC117865633

Protein homeostasis > ubiquitin-proteasome system > 26S proteasome > 19S regulatory particle > non-ATPase components > regulatory component RPN3 (2):
LOC117842074 LOC117860855

Protein homeostasis > ubiquitin-proteasome system > 26S proteasome > 19S regulatory particle > non-ATPase components > regulatory component RPN5 (1):
LOC117838104

Protein homeostasis > ubiquitin-proteasome system > 26S proteasome > 19S regulatory particle > non-ATPase components > regulatory component RPN6 (2):
LOC117848116, LOC117864414

Protein homeostasis > ubiquitin-proteasome system > 26S proteasome > 19S regulatory particle > non-ATPase components > regulatory component RPN7 (2):
- LOC117860494 (26S proteasome non-ATPase regulatory subunit 6)
- LOC117863910 (26S proteasome non-ATPase regulatory subunit 6)

Protein homeostasis > ubiquitin-proteasome system > 26S proteasome > 19S regulatory particle > non-ATPase components > regulatory component RPN8 (1):
LOC117850309

Protein homeostasis > ubiquitin-proteasome system > 26S proteasome > 19S regulatory particle > non-ATPase components > regulatory component RPN9 (2):
- LOC117839093 (26S proteasome non-ATPase regulatory subunit 13 homolog B)
- LOC117864917 (26S proteasome non-ATPase regulatory subunit 13 homolog B)

Protein homeostasis > ubiquitin-proteasome system > 26S proteasome > 19S regulatory particle > non-ATPase components > regulatory component RPN10 (2):
LOC117835574 LOC117839385
